AMP biosynthesis via de novo pathway in Faecalibacterium prausnitzii L2-6

Class: Purine metabolism. Proteins placed by automatic annotation (unreviewed entries).

Sub-pathway: AMP from IMP
Step 1 of 2: adenylosuccinate synthase (EC 6.3.4.4). Genes: purA (FP2_23010, D4K040)
  IMP + L-aspartate + GTP = N(6)-(1,2-dicarboxyethyl)-AMP + GDP + phosphate + 2 H(+) [RHEA:15753]
Step 2 of 2: adenylosuccinate lyase (EC 4.3.2.2). Genes: FP2_01550 (D4K2W1)
  (2S)-2-[5-amino-1-(5-phospho-beta-D-ribosyl)imidazole-4-carboxamido]succinate = 5-amino-1-(5-phospho-beta-D-ribosyl)imidazole-4-carboxamide + fumarate [RHEA:23920]
  N(6)-(1,2-dicarboxyethyl)-AMP = fumarate + AMP [RHEA:16853]
